EMBL GEMs Actinoplanes regularis DSM 43151: Methionine Metabolism
Organism: Actinoplanes regularis DSM 43151
22 reactions and 19 genes.
The model file names no subsystems; reactions are grouped by the subsystem or pathway that their identifiers have in BiGG, VMH, KEGG or MetaCyc, so a group may be only a fragment of its pathway.

1. Homoserine O trans acetylase, EC 2.3.1.31
   Acetyl-CoA + L-Homoserine <=> CoA + O Acetyl L homoserine  (cytosol)
   Genes: WP_089297226.1 or WP_089297450.1 or WP_089297451.1

2. O acetylhomoserine  thiol  lyase, EC 2.5.1.49
   Hydrogen sulfide + O Acetyl L homoserine => Acetate + H+ + L-Homocysteine  (cytosol)
   Genes: WP_089293136.1 or WP_089297450.1

3. Adenosylhomocysteinase, EC 3.3.1.1
   S-Adenosyl-L-homocysteine + H2O <=> Adenosine + L-Homocysteine  (cytosol)
   Genes: WP_089292692.1

4. Cystathionine beta synthase, EC 4.2.1.22
   L-Homocysteine + L-Serine => L-Cystathionine + H2O  (cytosol)
   Genes: WP_089293006.1

5. Cystathionine g lyase, EC 4.4.1.1
   L-Cystathionine + H2O => 2-Oxobutanoate + L-Cysteine + Ammonium  (cytosol)
   Genes: WP_089293136.1 or WP_089297343.1

6. Metb1, EC 2.5.1.48
   L-Cysteine + O Acetyl L homoserine => Acetate + L-Cystathionine + H+  (cytosol)
   Genes: WP_089293136.1

7. Cystathionine b-lyase, EC 4.4.1.8
   L-Cystathionine + H2O => L-Homocysteine + Ammonium + Pyruvate  (cytosol)
   Genes: WP_089293136.1 or WP_089297450.1 or WP_089298772.1

8. Homocysteine S-methyltransferase, EC 2.1.1.10
   S-Adenosyl-L-methionine + L-Homocysteine => S-Adenosyl-L-homocysteine + H+ + L-Methionine  (cytosol)
   Genes: WP_089291729.1

9. S-adenosylhomocysteine nucleosidase, EC 3.2.2.9
   S-Adenosyl-L-homocysteine + H2O => Adenine + S-Ribosyl-L-homocysteine  (cytosol)
   Genes: WP_089293406.1

10. Cytosine 5 methyltransferase, EC 2.1.1.37
   S-Adenosyl-L-methionine + Cytosine <=> S-Adenosyl-L-homocysteine + H+ + 5-Methylcytosine  (cytosol)

11. Methionine adenosyltransferase, EC 2.5.1.6
   ATP + H2O + L-Methionine => S-Adenosyl-L-methionine + Phosphate + Diphosphate  (cytosol)
   Genes: WP_089296831.1 or WP_089298793.1

12. Methionine g lyase, EC 4.4.1.11
   H2O + L-Methionine => 2-Oxobutanoate + Ammonium + Methanethiol  (cytosol)
   Genes: WP_089293136.1

13. Methionine oxidation (spontaneous)
   Hydrogen peroxide + L-Methionine => H2O + L-Methionine Sulfoxide  (cytosol)
   Genes: none (spontaneous)

14. L-methionine-S-oxide reductase, EC 1.8.4.14
   L-Methionine Sulfoxide + Reduced thioredoxin => H2O + L-Methionine + Oxidized thioredoxin  (cytosol)
   Genes: (WP_089291469.1 and WP_089293204.1) or (WP_089291701.1 and WP_089293204.1) or (WP_089293204.1 and WP_089295241.1)

15. Methionine oxidation 2 (spontaneous)
   Hydrogen peroxide + L-Methionine => H2O + L-methionine-R-sulfoxide  (cytosol)
   Genes: none (spontaneous)

16. L-methionine-R-sulfoxide reductase, EC 1.8.4.14
   L-methionine-R-sulfoxide + Reduced thioredoxin => H2O + L-Methionine + Oxidized thioredoxin  (cytosol)
   Genes: WP_089291097.1

17. Methionine synthase, EC 2.1.1.13
   5-Methyltetrahydrofolate + L-Homocysteine => H+ + L-Methionine + 5,6,7,8-Tetrahydrofolate  (cytosol)
   Genes: WP_089292621.1 or WP_089293670.1

18. METS, EC 2.1.1.13
   5-Methyltetrahydrofolate + L-Homocysteine => L-Methionine + 5,6,7,8-Tetrahydrofolate  (cytosol)
   Genes: WP_089292621.1

19. O-succinylhomoserine lyase (L-cysteine), EC 2.5.1.48
   L-Cysteine + O-Succinyl-L-homoserine => L-Cystathionine + H+ + Succinate  (cytosol)
   Genes: WP_089293136.1 or WP_089297343.1 or WP_089297450.1

20. Homoserine O-succinyltransferase, EC 2.3.1.46
   L-Homoserine + Succinyl-CoA => CoA + O-Succinyl-L-homoserine  (cytosol)

21. O-succinylhomoserine lyase (H2S), EC 2.5.1.48
   Hydrogen sulfide + O-Succinyl-L-homoserine => H+ + L-Homocysteine + Succinate  (cytosol)
   Genes: WP_089293136.1 or WP_089297343.1 or WP_089297450.1

22. O succinylhomoserine lyase  elimination   reversible, EC 4.2.99.9
   H2O + O-Succinyl-L-homoserine => 2-Oxobutanoate + H+ + Ammonium + Succinate  (cytosol)
   Genes: WP_089293136.1 or WP_089297343.1

Genes: WP_089292692.1, WP_089293406.1, WP_089293136.1, WP_089297450.1, WP_089297343.1, WP_089298772.1, WP_089293006.1, WP_089291729.1, WP_089297226.1, WP_089297451.1, WP_089296831.1, WP_089298793.1, WP_089292621.1, WP_089293670.1, WP_089291469.1, WP_089293204.1, WP_089291701.1, WP_089295241.1, WP_089291097.1